A KEGG organism pathway
Organism: Picrophilus oshimae (Prokaryotes > Archaea > Thermoplasmatota > Picrophilus)
Projected from a reference pathway through KEGG orthologs, so not all of it need apply to this organism.

Genes
  PTO0617: DNA primase [K02316; EC 2.7.7.101]
  PTO1263: ribonuclease HII [K03470; EC 3.1.26.4]
  PTO0128: DNA polymerase delta catalytic subunit [K02319; EC 2.7.7.7]
  PTO0469: DNA polymerase II small subunit [K02323; EC 2.7.7.7]
  PTO0558: DNA polymerase II large subunit [K02322; EC 2.7.7.7]
  PTO1217: cell division control protein (mcm family) [K10726; EC 5.6.2.3]
  PTO0802: DNA primase small subunit [K02683; EC 2.7.7.102]
  PTO0982: DNA primase 58 kDa subunit [K18882]
  PTO1316: DNA polymerase sliding clamp [K04802]
  PTO0587: replication factor C, small subunit [K04801]
  PTO0873: replication factor C, large subunit [K04800]
  PTO0228: RAD-2/FEN-1 exonuclease [K04799; EC 3.1.-.-]
  PTO0672: DNA ligase [K10747; EC 6.5.1.1, 6.5.1.6, 6.5.1.7]

Name of this pathway: DNA replication - Picrophilus oshimae
KEGG pathway pto03030
Class: Genetic Information Processing > Replication and repair
